# RNA processing > organelle machinery > RNA modification > C-to-U RNA editing > PPR-type RNA editing factor activities > RNA editing factor (ECB2/VAC1)

Organism: Lactuca sativa
Source: MapMan bin assignment (PLAZA 5.0)

Genes assigned to this bin (1):
- Lsat_1_v5_gn_4_104040

Identifier: 16.11.3.3.4.42
Parent bin: RNA processing > organelle machinery > RNA modification > C-to-U RNA editing > PPR-type RNA editing factor activities
